L-proline biosynthesis in Roseibium aggregatum

Class: Amino-acid biosynthesis. Proteins placed by automatic annotation (unreviewed entries).

Sub-pathway: L-glutamate 5-semialdehyde from L-glutamate
Step 1 of 2: glutamate 5-kinase (EC 2.7.2.11). Genes: proB (LAL4801_03728, A0A0M6Y795)
  L-glutamate + ATP = L-glutamyl 5-phosphate + ADP [RHEA:14877]
Step 2 of 2: glutamate-5-semialdehyde dehydrogenase (EC 1.2.1.41). Genes: proA_4 (LAL4801_03729, A0A0M6Y901)
  L-glutamate 5-semialdehyde + phosphate + NADP(+) = L-glutamyl 5-phosphate + NADPH + H(+) [RHEA:19541]

Sub-pathway: L-proline from L-glutamate 5-semialdehyde
Step 1 of 1: pyrroline-5-carboxylate reductase (EC 1.5.1.2). Genes: proC_1 (LAL4801_02095, A0A0M6Y0L1), proC_3 (LAL4801_06007, A0A0M6YBS6)
  L-proline + NAD(+) = (S)-1-pyrroline-5-carboxylate + NADH + 2 H(+) [RHEA:14105]
  L-proline + NADP(+) = (S)-1-pyrroline-5-carboxylate + NADPH + 2 H(+) [RHEA:14109]
Step 1 of 1: pyrroline-5-carboxylate reductase (EC 1.5.1.2). Genes: proC_2 (LAL4801_03617, A0A0M6Y6Z5)
  L-proline + NADP(+) = (S)-1-pyrroline-5-carboxylate + NADPH + 2 H(+) [RHEA:14109]
  L-proline + NAD(+) = (S)-1-pyrroline-5-carboxylate + NADH + 2 H(+) [RHEA:14105]
